Nitrate reduction (assimilation) in Dermacoccus nishinomiyaensis

Class: Nitrogen metabolism. Proteins placed by automatic annotation (unreviewed entries).

Member: assimilatory sulfite reductase (ferredoxin) (EC 1.8.7.1). Genes: HX89_03270 (A0A075JFT3)
  hydrogen sulfide + 6 oxidized [2Fe-2S]-[ferredoxin] + 3 H2O = sulfite + 6 reduced [2Fe-2S]-[ferredoxin] + 7 H(+) [RHEA:23132]
